Organism: Flavobacterium psychrophilum JIP02/86. Proteins placed by automatic annotation (unreviewed entries).

Sub-pathway: L-proline from L-glutamate 5-semialdehyde
Step 1 of 1: pyrroline-5-carboxylate reductase (EC 1.5.1.2). Genes: proC (FP0066, A6GVR3)
  L-proline + NADP(+) = (S)-1-pyrroline-5-carboxylate + NADPH + 2 H(+) [RHEA:14109]
  L-proline + NAD(+) = (S)-1-pyrroline-5-carboxylate + NADH + 2 H(+) [RHEA:14105]

Not placed at a step:
Other members. Genes: rocD (FP0739, A6GXL9)

Pathway: L-proline biosynthesis (amino-acid biosynthesis) in Flavobacterium psychrophilum JIP02/86.
